# Predicted complex PI4KB-RDM1
Organism: Homo sapiens
Complex Portal accession: CPX-11255

Components:
1. RDM1 (RAD52 motif-containing protein 1, UniProt Q8NG50)
2. PI4KB (Phosphatidylinositol 4-kinase beta, UniProt Q9UBF8)

hu.MAP: huMAP3_12954.1
Evidence: machine learning method evidence used in automatic assertion (ECO:0008004)